A KEGG organism pathway
Organism: Anoxybacillus gonensis (Prokaryotes > Bacteria > Bacilli > Anoxybacillus)
Derived from the reference map by orthology, which does not show that the pathway is active here.
Only part of this genome's gene assignments is listed here.

Reactions:
- 5-Aminopentanoate <=> 5-Oxopentanoate. 5-Aminopentanoate + 2-Oxoglutarate <=> 5-Oxopentanoate + L-Glutamate (R02274, EC 2.6.1.48). Catalysed by 4-aminobutyrate aminotransferase / (S)-3-amino-2-methylpropionate transaminase / 5-aminovalerate transaminase: AFK25_08300.
- Acetoacetyl-CoA => Acetyl-CoA. 2 Acetyl-CoA <=> CoA + Acetoacetyl-CoA (R00238, EC 2.3.1.9). Catalysed by acetyl-CoA C-acetyltransferase: AFK25_14020.
- Enzyme N6-(dihydrolipoyl)lysine => Enzyme N6-(lipoyl)lysine. Enzyme N6-(dihydrolipoyl)lysine + NAD+ <=> Enzyme N6-(lipoyl)lysine + NADH + H+ (R07618, EC 1.8.1.4). Catalysed by dihydrolipoyl dehydrogenase: AFK25_04875, AFK25_09760.
- 4-Trimethylammoniobutanal => 4-Trimethylammoniobutanoate. 4-Trimethylammoniobutanal + NAD+ + H2O <=> 4-Trimethylammoniobutanoate + NADH + H+ (R03283, EC 1.2.1.3). Catalysed by aldehyde dehydrogenase (NAD+): AFK25_01430.

This pathway is Lysine degradation - Anoxybacillus gonensis.
KEGG pathway agn00310
Class: Metabolism > Amino acid metabolism
